Organism: Richelia intracellularis HH01. Proteins placed by automatic annotation (unreviewed entries).

Sub-pathway: CDP-diacylglycerol from sn-glycerol 3-phosphate
Step 3 of 3: phosphatidate cytidylyltransferase (EC 2.7.7.41). Genes: RINTHH_13040 (M1WSH2)
  a 1,2-diacyl-sn-glycero-3-phosphate + CTP + H(+) = a CDP-1,2-diacyl-sn-glycerol + diphosphate [RHEA:16229]

Pathway: CDP-diacylglycerol biosynthesis (phospholipid metabolism) in Richelia intracellularis HH01.
